Arachidonic acid metabolism in Monosiga brevicollis MX1
Subsystem of Path2Models BMID000000140887, a genome-scale metabolic model of Monosiga brevicollis MX1. It holds 6 reactions and 7 genes.
The model assigns no subsystems; reactions are grouped by the KEGG pathway of their KEGG reaction, so a group may be only a fragment of its pathway. Arrows are two-way because the pipeline did not curate directions.

1. Glutathione: 15-HPETE oxidoreductase (MNXR17089_i), EC 1.11.1.9
   15(S)-HPETE(1-) + 2 glutathione <=> glutathione disulfide(2-) + H2O + 15(S)-HETE(1-)  (intracellular)
   Genes: MONBRDRAFT_16837 or MONBRDRAFT_27890
   KEGG R07035

2. Glutathione: 5-HPETE oxidoreductase (MNXR60350_i), EC 1.11.1.9
   2 glutathione + 5(S)-HPTE <=> glutathione disulfide(2-) + H2O + 5-hydroxy-6E,8Z,11Z,14Z-icosatetraenoate  (intracellular)
   Genes: MONBRDRAFT_16837 or MONBRDRAFT_27890
   KEGG R07034

3. Phosphatidylcholine 2-acylhydrolase (MNXR48431_i), EC 3.1.1.4
   arachidonate + 1-acylglycerophosphocholine <=> a 1,2-diacyl-sn-glycero-3-phosphocholine + H2O  (intracellular)
   Genes: MONBRDRAFT_31257
   KEGG R01317

4. (7E,9E,11Z,14Z)-(5S,6S)-5,6-Epoxyicosa-7,9,11,14-tetraenoate hydrolase (MNXR3340_i), EC 3.3.2.6
   H2O + leukotriene A4(1-) <=> leukotriene B4(1-)  (intracellular)
   Genes: MONBRDRAFT_33026
   KEGG R03057

5. (5-Glutamyl)-peptide:amino-acid 5-glutamyltransferase (MNXR59551_i), EC 2.3.2.2
   H(+) + an L-amino acid + leukotriene C4 <=> 5-L-glutamyl amino acid + leukotriene D4  (intracellular)
   Genes: MONBRDRAFT_27687 or MONBRDRAFT_33978
   KEGG R03867

6. (5Z,13E)-(15S)-9alpha,11alpha-epidioxy-15-hydroxyprosta-5,13- dienoate E-isomerase (MNXR4186_i), EC 5.3.99.3
   prostaglandin H2(1-) <=> prostaglandin E2  (intracellular)
   Genes: MONBRDRAFT_8222
   KEGG R02265

Genes: MONBRDRAFT_16837, MONBRDRAFT_27890, MONBRDRAFT_31257, MONBRDRAFT_33026, MONBRDRAFT_27687, MONBRDRAFT_33978, MONBRDRAFT_8222